Type X secretion system in Agathobacter rectalis ATCC 33656

Genome GCF_000020605.1 (Clostridia); 1 of 6 orthologous groups present.

- ChiX, Type X secretion system peptidoglycan hydrolase component ChiX (COG6078): EUBREC_RS02945 (WP_012741565.1, 278 aa)
Not found in this genome: ChiW (COG6077), ChiY (COG6079), ChiZ (COG6080), LydA (COG6081), ZliS (COG3926)
